Glycosylphosphatidylinositol-anchor biosynthesis in Lotus japonicus

Class: Glycolipid biosynthesis. Proteins placed by automatic annotation (unreviewed entries).

Other members. Genes: I3S688, I3SVY7, I3SXN6, I3T4D5
